Organism: Miscanthus sinensis
Source: MapMan bin assignment (PLAZA 5.0)

Genes assigned to this bin (4):
Misin08G183500, Misin07G390300, Misin12G116100, Misin11G113800

MapMan bin: Protein homeostasis > autophagy > phagophore expansion > ATG8-binding cargo receptor activities > cargo receptor protein (NBR1)
Identifier: 19.3.3.1.2
Parent bin: Protein homeostasis > autophagy > phagophore expansion > ATG8-binding cargo receptor activities
